A KEGG organism pathway
Organism: Flavobacterium endoglycinae (Prokaryotes > Bacteria > Bacteroidota > Flavobacterium)
Derived from the reference map by orthology, which does not show that the pathway is active here.

## Genes
* secY (J0383_14105): preprotein translocase subunit SecY [K03076]
* secE (J0383_05850): preprotein translocase subunit SecE [K03073]
* secG (J0383_06390): preprotein translocase subunit SecG [K03075]
* secDF (J0383_03975): protein translocase subunit SecDF [K12257]
* yajC (J0383_04220): preprotein translocase subunit YajC [K03210]
* yidC (J0383_03425): membrane protein insertase YidC [K03217]
* secA (J0383_16215): preprotein translocase subunit SecA [K03070; EC 7.4.2.8]
* ffh (J0383_14790): signal recognition particle protein [K03106; EC 3.6.5.4]
* ffs (J0383_18520): signal recognition particle sRNA small type [K01983]
* ftsY (J0383_16335): signal recognition particle-docking protein FtsY [K03110]
* J0383_06710: twin-arginine translocase TatA/TatE family subunit [K03116]
* J0383_11075: twin-arginine translocase TatA/TatE family subunit [K03116]
* tatC (J0383_14590): twin-arginine translocase subunit TatC [K03118]
* lepB (J0383_14995): signal peptidase I [K03100; EC 3.4.21.89]
* J0383_12650: lipoprotein signal peptidase [K03101; EC 3.4.23.36]

Name of this pathway: Protein export - Flavobacterium endoglycinae
KEGG pathway fen03060
Class: Genetic Information Processing > Folding, sorting and degradation

The protein export is the active transport of proteins from the cytoplasm to the exterior of the cell, or to the periplasmic compartment in Gram-negative bacteria. The sec dependent pathway is the general protein export system that transports newly synthesized proteins into or across the cell membrane. The translocation channel is formed from a conserved trimeric membrane protein complex, called the Sec61/SecY complex. The twin-arginine translocation (Tat) pathway is another protein transport system that transports folded proteins in bacteria, archaea, and chloroplasts. Many Tat systems comprise three functionally different membrane proteins, TatA, TatB, and TatC, but TatA and TatE seem to have overlapping functions, with TatA having by far the more important role.
